Helicovermis profundi S502

Carbohydrate-active enzymes of this genome, by CAZy family (locus or protein name [GenBank protein]).
Taxonomy ID: 3065157
Lineage: cellular organisms; Bacteria; Bacillati; Bacillota; Clostridia; Peptostreptococcales; Caminicellaceae; Helicovermis
Glycoside Hydrolases (GH) in 15 proteins; GlycosylTransferases (GT) in 14 proteins; Carbohydrate Esterases (CE) in 2 proteins; Carbohydrate-Binding Modules (CBM) in 7 proteins

GH13 (3): HLPR_02000 [BEP27869.1]; HLPR_01950 [BEP27864.1]; HLPR_07070 (GtfA) [BEP28376.1]
GH18 (2): HLPR_24210 [BEP30090.1]; HLPR_08150 [BEP28484.1]
GH23 (2): HLPR_21160 [BEP29785.1]; HLPR_23930 [BEP30062.1]
GH26 (1): HLPR_22210 (fragment) [BEP29890.1]
GH65 (1): HLPR_07040 [BEP28373.1]
GH73 (1): HLPR_15770 [BEP29246.1]
GH77 (1): HLPR_01430 (MalQ) [BEP27812.1]
GH126 (1): HLPR_01180 [BEP27787.1]
GH170 (1): HLPR_20670 [BEP29736.1]
GH191 (1): HLPR_08730 [BEP28542.1]
GT2 (5): HLPR_08480 [BEP28517.1]; HLPR_01190 [BEP27788.1]; HLPR_01200 [BEP27789.1]; HLPR_26940 [BEP30363.1]; HLPR_01150 [BEP27784.1]
GT4 (2): HLPR_06160 (PelF) [BEP28285.1]; HLPR_23910 [BEP30060.1]
GT5 (1): HLPR_06380 (GlgA) [BEP28307.1]
GT11 (1): HLPR_26920 [BEP30361.1]
GT26 (1): HLPR_06020 [BEP28271.1]
GT35 (2): HLPR_01440 [BEP27813.1]; HLPR_06390 [BEP28308.1]
GT51 (1): HLPR_23140 [BEP29983.1]
GT119 (1): HLPR_22530 (RodA) [BEP29922.1]
CE9 (2): HLPR_14060 (Naga_1) [BEP29075.1]; HLPR_20660 (Naga_2) [BEP29735.1]
CBM48+GH13 (1): HLPR_06350 (GlgB) [BEP28304.1]
CBM50 (6): HLPR_13610 [BEP29030.1]; HLPR_08350 [BEP28504.1]; HLPR_27330 [BEP30402.1]; HLPR_00520 [BEP27721.1]; HLPR_15110 [BEP29180.1]; HLPR_04400 [BEP28109.1]